Pathway: O-Antigen nucleotide sugar biosynthesis - Pseudocoprococcus catus
KEGG pathway cct00541
Organism: Pseudocoprococcus catus (Prokaryotes > Bacteria > Clostridia > Pseudocoprococcus)
Projected from a reference pathway through KEGG orthologs, so not all of it need apply to this organism.
Class: Metabolism > Glycan biosynthesis and metabolism

[dTDP-L-Rha biosynthesis, Glc-1P => dTDP-L-Rha (module M00793, complete in this genome)]
1) D-Glucose 1-phosphate => dTDP-glucose. dTTP + D-Glucose 1-phosphate <=> Diphosphate + dTDP-glucose (R02328, EC 2.7.7.24). Catalysed by glucose-1-phosphate thymidylyltransferase: CC1_04000.
2) dTDP-glucose => dTDP-4-oxo-6-deoxy-D-glucose. dTDP-glucose <=> dTDP-4-oxo-6-deoxy-D-glucose + H2O (R06513, EC 4.2.1.46). Catalysed by dTDP-glucose 4,6-dehydratase: CC1_04010.
3) dTDP-4-oxo-6-deoxy-D-glucose <=> dTDP-4-dehydro-beta-L-rhamnose (R06514, EC 5.1.3.13). Catalysed by dTDP-4-dehydrorhamnose 3,5-epimerase: CC1_04030.
4) dTDP-4-dehydro-beta-L-rhamnose => dTDP-L-rhamnose. dTDP-L-rhamnose + NADP+ <=> dTDP-4-dehydro-beta-L-rhamnose + NADPH + H+ (R02777, EC 1.1.1.133). Catalysed by dTDP-4-dehydrorhamnose reductase: CC1_04020, CC1_27530.

[Further reactions]
UDP-glucose => UDP-glucuronate. UDP-glucose + H2O + 2 NAD+ <=> UDP-glucuronate + 2 NADH + 2 H+ (R00286, EC 1.1.1.22). Catalysed by UDPglucose 6-dehydrogenase: CC1_04400.

[Modules complete in this genome]
dTDP-L-Rha biosynthesis, Glc-1P => dTDP-L-Rha (M00793)
